Organism: Stackebrandtia albiflava. Proteins placed by automatic annotation (unreviewed entries).

Member: UDP-N-acetylglucosamine diphosphorylase (EC 2.7.7.23); glucosamine-1-phosphate N-acetyltransferase (EC 2.3.1.157). Genes: glmU (LX16_3196, A0A562V3M6)
  N-acetyl-alpha-D-glucosamine 1-phosphate + UTP + H(+) = UDP-N-acetyl-alpha-D-glucosamine + diphosphate [RHEA:13509]
  alpha-D-glucosamine 1-phosphate + acetyl-CoA = N-acetyl-alpha-D-glucosamine 1-phosphate + CoA + H(+) [RHEA:13725]

Pathway: LPS lipid A biosynthesis (bacterial outer membrane biogenesis) in Stackebrandtia albiflava.
